S-adenosylmethioninamine biosynthesis in Collybiopsis confluens

Class: Amine and polyamine biosynthesis. Proteins placed by automatic annotation (unreviewed entries).

Other members. Genes: D9757_004315 (A0A8H5MCY5)
